AGORA2 Sporobacter termitidis DSM 10068: Vitamin B2 metabolism
Organism: Sporobacter termitidis DSM 10068
9 reactions and 6 genes.

1. 3,4-Dihydroxy-2-butanone-4-phosphate synthase (DB4PS), EC 4.1.99.12
   D-ribulose 5-phosphate(2-) -> 3,4-dihydroxy-2-butanone 4-phosphate + Formate + H+  (cytosol)
   Genes: BUB60_RS09845 and BUB60_RS09845

2. riboflavin synthase (RBFSa), EC 2.5.1.9
   4-(1-D-Ribitylamino)-5-aminouracil + 3,4-dihydroxy-2-butanone 4-phosphate -> 6,7-Dimethyl-8-(1-D-ribityl)lumazine + 2 H2O + phosphate  (cytosol)
   Genes: BUB60_RS09850

3. riboflavin synthase (RBFSb), EC 2.5.1.9
   2 6,7-Dimethyl-8-(1-D-ribityl)lumazine -> 4-(1-D-Ribitylamino)-5-aminouracil + Riboflavin  (cytosol)
   Genes: BUB60_RS09840

4. Riboflavin Kinase (RBFK), EC 2.7.1.26
   ATP + Riboflavin -> ADP + FMN + H+  (cytosol)
   Genes: BUB60_RS10520 and BUB60_RS10520

5. FMN Adenylyltransferase (FMNAT), EC 2.7.7.2
   ATP + FMN + H+ -> FAD + Diphosphate  (cytosol)
   Genes: BUB60_RS10520 and BUB60_RS10520

6. GTP cyclohydrolase II (GTPCII), EC 3.5.4.25
   GTP + 3 H2O -> 2,5-Diamino-6-hydroxy-4-(5-phosphoribosylamino)-pyrimidine + Formate + 2 H+ + Diphosphate  (cytosol)
   Genes: BUB60_RS09845

7. diaminohydroxyphosphoribosylaminopyrimidine deaminase (DHPPDA), EC 3.5.4.26
   2,5-Diamino-6-hydroxy-4-(5-phosphoribosylamino)-pyrimidine + H2O + H+ -> 5-Amino-6-(5-phosphoribosylamino)uracil + Ammonium  (cytosol)
   Genes: BUB60_RS09835 and BUB60_RS09835

8. 5-amino-6-(5-phosphoribosylamino)uracil reductase (APRAUR), EC 1.1.1.193
   5-Amino-6-(5-phosphoribosylamino)uracil + H+ + NADPH -> 5-Amino-6-(5-phosphoribitylamino)uracil + NADP+  (cytosol)
   Genes: BUB60_RS09835

9. GTP diphosphokinase (GTPDPK), EC 2.7.6.5
   ATP + GTP -> AMP + Guanosine 3-diphosphate 5-triphosphate + H+  (cytosol)
   Genes: BUB60_RS15935

Genes: BUB60_RS09835, BUB60_RS09845, BUB60_RS10520, BUB60_RS15935, BUB60_RS09850, BUB60_RS09840